One subsystem of ecModel_batch_improved (Yeast-Species-GEMs, ec_Tetrapisispora_blattae_GEM), a genome-scale metabolic model of Henningerozyma blattae: 41 reactions and 25 genes.

- glyoxylate + L-alanine → L-glycine + pyruvate in the cytoplasm. alanine glyoxylate aminotransferase (EC 2.6.1.44), encoded by I2H7C6_TETBL.
- 5'-phosphoribosyl-4-(N-succinocarboxamide)-5-aminoimidazole + 0.00015964 prot_I2GWW9 → AICAR + fumarate in the cytoplasm. adenylosuccinate lyase (AICAR) (No1), encoded by I2GWW9_TETBL.
- fumarate + L-arginine → (N(omega)-L-arginino)succinic acid in the cytoplasm. argininosuccinate lyase (reversible) (EC 4.3.2.1), encoded by I2H682_TETBL or I2H683_TETBL.
- (N(omega)-L-arginino)succinic acid → fumarate + L-arginine in the cytoplasm. argininosuccinate lyase (EC 4.3.2.1), encoded by I2H682_TETBL or I2H683_TETBL.
- AMP + fumarate + 0.00015964 prot_I2GWW9 → adenylo-succinate in the cytoplasm. adenylosuccinate lyase (reversible) (No1), encoded by I2GWW9_TETBL.
- adenylo-succinate + 0.00015964 prot_I2GWW9 → AMP + fumarate in the cytoplasm. adenylosuccinate lyase (No1), encoded by I2GWW9_TETBL.
- (N(omega)-L-arginino)succinic acid + AMP + diphosphate + H+ → ATP + L-aspartate + L-citrulline in the cytoplasm. argininosuccinate synthase (reversible) (EC 6.3.4.5), encoded by I2H1W7_TETBL.
- ATP + L-aspartate + L-citrulline → (N(omega)-L-arginino)succinic acid + AMP + diphosphate + H+ in the cytoplasm. argininosuccinate synthase (EC 6.3.4.5), encoded by I2H1W7_TETBL.
- ATP + H2O + L-aspartate + L-glutamine → AMP + diphosphate + H+ + L-asparagine + L-glutamate in the cytoplasm. asparagine synthase (glutamine-hydrolysing) (EC 6.3.5.4), encoded by I2H1I8_TETBL.
- H2O + L-asparagine → ammonium + L-aspartate in the cytoplasm. L-asparaginase (EC 3.5.1.1), encoded by I2GVG3_TETBL.
- carbamoyl phosphate + L-aspartate → H+ + N-carbamoyl-L-aspartate + phosphate in the cytoplasm. aspartate carbamoyltransferase (EC 2.1.3.2, 6.3.5.5), encoded by I2H617_TETBL or I2GZP7_TETBL.
- GTP + IMP + L-aspartate + 5.0505e-05 prot_I2H6H2 → adenylo-succinate + GDP + 2 H+ + phosphate in the cytoplasm. adenylosuccinate synthase (No1), encoded by I2H6H2_TETBL.
- 2-oxoglutarate + L-aspartate → pmet_r_0216 in the cytoplasm. aspartate transaminase (arm), encoded by I2H048_TETBL or I2H8S6_TETBL.
- pmet_r_0216 + 8.6266e-07 prot_I2H048 → L-glutamate + oxaloacetate in the cytoplasm. aspartate transaminase (No1), encoded by I2H048_TETBL.
- H2O + L-glutamate + NAD + 1.1574e-05 prot_I2GXR7 → 2-oxoglutarate + ammonium + H+ + NADH in the cytoplasm. glutamate dehydrogenase (NAD) (No1), encoded by I2GXR7_TETBL.
- 2-oxoglutarate + ammonium + H+ + NADPH → H2O + L-glutamate + NADP(+) in the cytoplasm. glutamate dehydrogenase (NADP) (EC 1.4.1.4), encoded by I2H5S0_TETBL.
- ammonium + ATP + L-glutamate + 3.9124e-05 prot_I2H8P2 → ADP + H+ + L-glutamine + phosphate in the cytoplasm. glutamine synthetase (No1), encoded by I2H8P2_TETBL.
- 2 ATP + bicarbonate + H2O + L-glutamine → 2 ADP + carbamoyl phosphate + 2 H+ + L-glutamate + phosphate in the cytoplasm. carbamoyl-phosphate synthase (glutamine-hydrolysing) (EC 2.1.3.2, 6.3.5.5), encoded by (I2H617_TETBL and I2H2I8_TETBL) or (I2GZP7_TETBL and I2H2I8_TETBL).
- L-glutamate + oxaloacetate → pmet_r_0216_REV in the cytoplasm. aspartate transaminase (reversible) (arm), encoded by I2H048_TETBL or I2H8S6_TETBL.
- 4.8393e-07 prot_I2H048 + pmet_r_0216_REV → 2-oxoglutarate + L-aspartate in the cytoplasm. aspartate transaminase (reversible) (No1), encoded by I2H048_TETBL.
- 2-oxoglutarate + H+ + L-glutamine + NADH → 2 L-glutamate + NAD in the cytoplasm. glutamate synthase (NADH2) (EC 1.4.1.14), encoded by I2GX46_TETBL.
- 2-oxoglutarate + erythro-4-hydroxy-L-glutamic acid + 8.6266e-07 prot_I2H048 → 4-hydroxy-2-oxoglutarate + L-glutamate in the cytoplasm. L-erythro-4-hydroxyglutamate:2-oxoglutarate aminotransferase (No1), encoded by I2H048_TETBL.
- 4.8393e-07 prot_I2H8S6 + pmet_r_0216_REV → 2-oxoglutarate + L-aspartate in the cytoplasm. aspartate transaminase (reversible) (No2), encoded by I2H8S6_TETBL.
- D-fructose 6-phosphate + L-glutamine → alpha-D-glucosamine 6-phosphate + L-glutamate in the cytoplasm. glutamine-fructose-6-phosphate transaminase (EC 2.6.1.16), encoded by I2H8N6_TETBL or I2H8N6_TETBL or Tetrapisispora_blattae@Seq_767.
- H2O + L-glutamine + PRPP + 0.0023148 prot_I2H288 → 5-phosphoribosylamine + diphosphate + L-glutamate in the cytoplasm. phosphoribosylpyrophosphate amidotransferase (No1), encoded by I2H288_TETBL.
- H2O + NADP(+) + succinic semialdehyde + 1.5783e-06 prot_I2H5F0 → 2 H+ + NADPH + succinate in the cytoplasm. succinate-semialdehyde dehydrogenase (NADP) (No1), encoded by I2H5F0_TETBL.
- pmet_r_0216 + 8.6266e-07 prot_I2H8S6 → L-glutamate + oxaloacetate in the cytoplasm. aspartate transaminase (No2), encoded by I2H8S6_TETBL.
- 2-oxoglutarate + L-alanine → L-glutamate + pyruvate in the mitochondrion. L-alanine transaminase (EC 2.6.1.2), encoded by I2H643_TETBL or I2H546_TETBL or I2H6V5_TETBL.
- L-glutamate + pyruvate → 2-oxoglutarate + L-alanine in the mitochondrion. L-alanine transaminase (reversible) (EC 2.6.1.2), encoded by I2H643_TETBL or I2H546_TETBL or I2H6V5_TETBL.
- 2-oxoglutarate [mitochondrion] + erythro-4-hydroxy-L-glutamic acid [mitochondrion] + 8.6266e-07 prot_I2H8S6 [cytoplasm] → 4-hydroxy-2-oxoglutarate [mitochondrion] + L-glutamate [mitochondrion]. L-erythro-4-hydroxyglutamate:2-oxoglutarate aminotransferase (No1), encoded by I2H8S6_TETBL.
- L-glutamate [mitochondrion] + oxaloacetate [mitochondrion] + 4.8393e-07 prot_I2H8S6 [cytoplasm] → 2-oxoglutarate [mitochondrion] + L-aspartate [mitochondrion]. aspartate transaminase (No1), encoded by I2H8S6_TETBL.
- H+ [mitochondrion] + L-glutamate [mitochondrion] + NADH [mitochondrion] + 0.00018519 prot_I2H181 [cytoplasm] → 1-pyrroline-5-carboxylate [mitochondrion] + 2 H2O [mitochondrion] + NAD [mitochondrion]. 1-pyrroline-5-carboxylate dehydrogenase (reversible) (No1), encoded by I2H181_TETBL.
- 1-pyrroline-5-carboxylate [mitochondrion] + 2 H2O [mitochondrion] + NAD [mitochondrion] + 0.00018519 prot_I2H181 [cytoplasm] → H+ [mitochondrion] + L-glutamate [mitochondrion] + NADH [mitochondrion]. 1-pyrroline-5-carboxylate dehydrogenase (No1), encoded by I2H181_TETBL.
- 2-oxoglutarate [peroxisome] + L-aspartate [peroxisome] + 8.6266e-07 prot_I2H048 [cytoplasm] → L-glutamate [peroxisome] + oxaloacetate [peroxisome]. aspartate transaminase (No1), encoded by I2H048_TETBL.
- 3-(4-hydroxyphenyl)pyruvate [peroxisome] + L-glutamate [peroxisome] + 1.9841e-05 prot_I2H048 [cytoplasm] → 2-oxoglutarate [peroxisome] + L-tyrosine [peroxisome]. tyrosine transaminase (No1), encoded by I2H048_TETBL.
- 2-oxoglutarate [peroxisome] + erythro-4-hydroxy-L-glutamic acid [peroxisome] + 8.6266e-07 prot_I2H048 [cytoplasm] → 4-hydroxy-2-oxoglutarate [peroxisome] + L-glutamate [peroxisome]. L-erythro-4-hydroxyglutamate:2-oxoglutarate aminotransferase (No1), encoded by I2H048_TETBL.
- L-glutamate [peroxisome] + oxaloacetate [peroxisome] + 4.8393e-07 prot_I2H048 [cytoplasm] → 2-oxoglutarate [peroxisome] + L-aspartate [peroxisome]. aspartate transaminase (reversible) (No1), encoded by I2H048_TETBL.
- 1-pyrroline-3-hydroxy-5-carboxylic acid [mitochondrion] + 2 H2O [mitochondrion] + NAD [mitochondrion] + 0.00018519 prot_I2H181 [cytoplasm] → erythro-4-hydroxy-L-glutamic acid [mitochondrion] + H+ [mitochondrion] + NADH [mitochondrion]. L-1-pyrroline-3-hydroxy-5-carboxylate dehydrogenase (No1), encoded by I2H181_TETBL.
- erythro-4-hydroxy-L-glutamic acid [mitochondrion] + H+ [mitochondrion] + NADH [mitochondrion] + 0.00018519 prot_I2H181 [cytoplasm] → 1-pyrroline-3-hydroxy-5-carboxylic acid [mitochondrion] + 2 H2O [mitochondrion] + NAD [mitochondrion]. L-1-pyrroline-3-hydroxy-5-carboxylate dehydrogenase (reversible) (No1), encoded by I2H181_TETBL.
- erythro-4-hydroxy-L-glutamic acid [mitochondrion] + 2 H+ [mitochondrion] + NADH [mitochondrion] + 0.00018519 prot_I2H181 [cytoplasm] → H2O [mitochondrion] + L-4-hydroxyglutamic semialdehyde [mitochondrion] + NAD [mitochondrion]. L-4-hydroxyglutamate semialdehyde dehydrogenase (reversible) (No1), encoded by I2H181_TETBL.
- H2O [mitochondrion] + L-4-hydroxyglutamic semialdehyde [mitochondrion] + NAD [mitochondrion] + 0.00018519 prot_I2H181 [cytoplasm] → erythro-4-hydroxy-L-glutamic acid [mitochondrion] + 2 H+ [mitochondrion] + NADH [mitochondrion]. L-4-hydroxyglutamate semialdehyde dehydrogenase (No1), encoded by I2H181_TETBL.

Genes: I2H7C6_TETBL, I2H682_TETBL, I2H683_TETBL, I2H1W7_TETBL, I2H1I8_TETBL, I2H617_TETBL, I2GZP7_TETBL, I2H2I8_TETBL, I2H5S0_TETBL, I2GX46_TETBL, I2H8N6_TETBL, Tetrapisispora_blattae@Seq_767, I2H643_TETBL, I2H546_TETBL, I2H6V5_TETBL, I2GVG3_TETBL, I2H181_TETBL, I2GWW9_TETBL, I2H6H2_TETBL, I2H048_TETBL, I2H8S6_TETBL, I2GXR7_TETBL, I2H8P2_TETBL, I2H288_TETBL, I2H5F0_TETBL

Subsystem: Alanine, aspartate and glutamate metabolism